Organism: Vanilla planifolia
Source: MapMan bin assignment (PLAZA 5.0)

Genes assigned to this bin (1):
- HPP92_020654

MapMan bin: Carbohydrate metabolism > sorbitol metabolism > aldose 6-phosphate reductase
Identifier: 3.5.1
Parent bin: Carbohydrate metabolism > sorbitol metabolism
